Protein modification > phosphorylation > TKL protein kinase superfamily > LRR-VIII protein kinase families > protein kinase (LRR-VIII-2)
Solanum lycopersicum, MapMan bin assignment (PLAZA 5.0)

Identifier: 18.4.1.8.2
Parent bin: Protein modification > phosphorylation > TKL protein kinase superfamily > LRR-VIII protein kinase families

Genes assigned to this bin (8):
- LOC101255608 (probable LRR receptor-like serine/threonine-protein kinase At1g56140)
- LOC101258671 (probable LRR receptor-like serine/threonine-protein kinase At1g07650)
- LOC101262286 (probable LRR receptor-like serine/threonine-protein kinase At1g53430)
- LOC104645871 (probable LRR receptor-like serine/threonine-protein kinase RFK1)
- Solyc02g071800.3
- Solyc02g071810.4
- Solyc02g071820.4
- Solyc02g071860.4
